Organism: Aquabacter spiritensis. Proteins placed by automatic annotation (unreviewed entries).

Sub-pathway: 5-phospho-alpha-D-ribose 1-diphosphate from D-ribose 5-phosphate (route I)
Step 1 of 1: ribose-phosphate diphosphokinase (EC 2.7.6.1). Genes: prs (EDC64_101754, A0A4R3M5C9)
  D-ribose 5-phosphate + ATP = 5-phospho-alpha-D-ribose 1-diphosphate + AMP + H(+) [RHEA:15609]

Sub-pathway: 5-phospho-alpha-D-ribose 1-diphosphate from D-ribose 5-phosphate (route II)
Step 3 of 3: ribose 1,5-bisphosphate phosphokinase (EC 2.7.4.23). Genes: phnN (EDC64_11224, A0A4R3LQQ4)
  alpha-D-ribose 1,5-bisphosphate + ATP = 5-phospho-alpha-D-ribose 1-diphosphate + ADP [RHEA:20109]

Pathway: 5-phospho-alpha-D-ribose 1-diphosphate biosynthesis (metabolic intermediate biosynthesis) in Aquabacter spiritensis.
